Organism: Campylobacter blaseri. Proteins placed by automatic annotation (unreviewed entries).

Sub-pathway: FAD from FMN
Step 1 of 1: FAD synthase (EC 2.7.7.2); riboflavin kinase (EC 2.7.1.26). Genes: CQ405_02150 (A0A2P8R234)
  FMN + ATP + H(+) = FAD + diphosphate [RHEA:17237]
  riboflavin + ATP = FMN + ADP + H(+) [RHEA:14357]

Pathway: FAD biosynthesis (cofactor biosynthesis) in Campylobacter blaseri.
